# Porphyrin metabolism - Tritonibacter mobilis
KEGG pathway rmb00860
Organism: Tritonibacter mobilis (Prokaryotes > Bacteria > Alphaproteobacteria > Tritonibacter)
Genes are placed on KEGG's reference pathway by orthology. The organism may not use every step.
Class: Metabolism > Metabolism of cofactors and vitamins

Cobalamin biosynthesis, aerobic, uroporphyrinogen III => precorrin 2 => cobyrinate a,c-diamide (module M00925, complete in this genome)
1) Uroporphyrinogen III => Precorrin 2. 2 S-Adenosyl-L-methionine + Uroporphyrinogen III <=> 2 S-Adenosyl-L-homocysteine + Precorrin 2 (R03194, EC 2.1.1.107). Catalysed by uroporphyrin-III C-methyltransferase: K529_002760, K529_005405.
2) Precorrin 2 => Precorrin 3A. S-Adenosyl-L-methionine + Precorrin 2 <=> S-Adenosyl-L-homocysteine + Precorrin 3A + H+ (R03948, EC 2.1.1.130). Catalysed by precorrin-2/cobalt-factor-2 C20-methyltransferase: K529_002795.
3) Precorrin 3A => Precorrin 3B. Precorrin 3A + Oxygen + NADH + H+ <=> Precorrin 3B + NAD+ + H2O (R05217, EC 1.14.13.83). Catalysed by precorrin-3B synthase: K529_002805.
4) Precorrin 3B => Precorrin 4. S-Adenosyl-L-methionine + Precorrin 3B <=> S-Adenosyl-L-homocysteine + Precorrin 4 (R05180, EC 2.1.1.131). Catalysed by precorrin-3B C17-methyltransferase / cobalt-factor III methyltransferase: K529_002790.
5) Precorrin 4 => Precorrin 5. S-Adenosyl-L-methionine + Precorrin 4 <=> S-Adenosyl-L-homocysteine + Precorrin 5 (R05181, EC 2.1.1.133). Catalysed by precorrin-4/cobalt-precorrin-4 C11-methyltransferase: K529_002770.
6) Precorrin 5 => Precorrin 6X. Precorrin 6X + Acetate + S-Adenosyl-L-homocysteine <=> Precorrin 5 + S-Adenosyl-L-methionine + H2O (R05219, EC 2.1.1.152). Catalysed by precorrin-6A synthase: K529_002740.
7) Precorrin 6X => Precorrin 6Y. Precorrin 6Y + NADP+ <=> Precorrin 6X + NADPH + H+ (R05150, EC 1.3.1.54). Catalysed by precorrin-6A/cobalt-precorrin-6A reductase: K529_002785.
8) Precorrin 6Y => Precorrin 8X. 2 S-Adenosyl-L-methionine + Precorrin 6Y <=> 2 S-Adenosyl-L-homocysteine + Precorrin 8X + CO2 (R05149, EC 2.1.1.132). Catalysed by precorrin-6B C5,15-methyltransferase / cobalt-precorrin-6B C5,C15-methyltransferase: K529_002780.
9) Precorrin 8X <=> Hydrogenobyrinate (R05177, EC 5.4.99.61). Catalysed by precorrin-8X/cobalt-precorrin-8 methylmutase: cobH (K529_002800).
10) Hydrogenobyrinate => Hydrogenobyrinate a,c diamide. Hydrogenobyrinate + 2 L-Glutamine + 2 ATP + 2 H2O <=> Hydrogenobyrinate a,c diamide + 2 Orthophosphate + 2 L-Glutamate + 2 ADP (R05224, EC 6.3.5.9). Catalysed by cobyrinic acid a,c-diamide synthase: K529_002765.
11) Hydrogenobyrinate a,c diamide => Cob(II)yrinate a,c diamide. Hydrogenobyrinate a,c diamide + Cobalt ion + ATP + H2O <=> Cob(II)yrinate a,c diamide + Orthophosphate + ADP + H+ (R05227, EC 6.6.1.2). Catalysed by cobaltochelatase CobN: cobN (K529_002810); cobaltochelatase CobS: K529_010155; cobaltochelatase CobT: K529_010160.

Cobalamin biosynthesis, cobyrinate a,c-diamide => cobalamin (module M00122, complete in this genome)
1) Cob(II)yrinate a,c diamide => Adenosyl cobyrinate a,c diamide. 2 ATP + 2 Cob(II)yrinate a,c diamide + [Reduced NADPH---hemoprotein reductase] <=> 2 Triphosphate + 2 Adenosyl cobyrinate a,c diamide + [Oxidized NADPH---hemoprotein reductase] (R12184, EC 2.5.1.17). Catalysed by cob(I)alamin adenosyltransferase: K529_000800; cob(I)alamin adenosyltransferase: K529_002825.
2) Adenosyl cobyrinate a,c diamide => Adenosyl cobyrinate hexaamide. Adenosyl cobyrinate a,c diamide + 4 L-Glutamine + 4 ATP + 4 H2O <=> Adenosyl cobyrinate hexaamide + 4 L-Glutamate + 4 Orthophosphate + 4 ADP (R05225, EC 6.3.5.10). Catalysed by adenosylcobyric acid synthase: K529_004125.
3) Adenosyl cobyrinate hexaamide => Adenosyl cobinamide. ATP + Adenosyl cobyrinate hexaamide + (R)-1-Aminopropan-2-ol <=> ADP + Orthophosphate + Adenosyl cobinamide (R07302, EC 6.3.1.10). Catalysed by cobalamin biosynthesis protein CobC: K529_012415; adenosylcobinamide-phosphate synthase: K529_012420.
4) Adenosyl cobinamide => Adenosyl cobinamide phosphate. Adenosyl cobinamide + ATP <=> Adenosyl cobinamide phosphate + ADP (R05221, EC 2.7.1.156). Catalysed by adenosylcobinamide kinase / adenosylcobinamide-phosphate guanylyltransferase: K529_002050. Alternatively: Adenosyl cobinamide + GTP <=> Adenosyl cobinamide phosphate + GDP (R06558, EC 2.7.1.156). Catalysed by adenosylcobinamide kinase / adenosylcobinamide-phosphate guanylyltransferase: K529_002050.
Alternative to steps 3-4: Adenosyl cobyrinate hexaamide => Adenosyl cobinamide phosphate. Adenosyl cobyrinate hexaamide + D-1-Aminopropan-2-ol O-phosphate + ATP <=> Adenosyl cobinamide phosphate + ADP + Orthophosphate (R06529, EC 6.3.1.10). Catalysed by cobalamin biosynthesis protein CobC: K529_012415; adenosylcobinamide-phosphate synthase: K529_012420.
5) Adenosyl cobinamide phosphate => Adenosine-GDP-cobinamide. Adenosyl cobinamide phosphate + GTP <=> Adenosine-GDP-cobinamide + Diphosphate (R05222, EC 2.7.7.62). Catalysed by adenosylcobinamide kinase / adenosylcobinamide-phosphate guanylyltransferase: K529_002050.
6) New starting compound: Dimethylbenzimidazole => N1-(5-Phospho-alpha-D-ribosyl)-5,6-dimethylbenzimidazole. Nicotinate D-ribonucleotide + Dimethylbenzimidazole <=> Nicotinate + N1-(5-Phospho-alpha-D-ribosyl)-5,6-dimethylbenzimidazole + H+ (R04148, EC 2.4.2.21). Catalysed by nicotinate-nucleotide--dimethylbenzimidazole phosphoribosyltransferase: K529_010500.
7) N1-(5-Phospho-alpha-D-ribosyl)-5,6-dimethylbenzimidazole => alpha-Ribazole. N1-(5-Phospho-alpha-D-ribosyl)-5,6-dimethylbenzimidazole + H2O <=> alpha-Ribazole + Orthophosphate (R04594, EC 3.1.3.73). Catalysed by alpha-ribazole phosphatase: K529_002045.
8) Adenosine-GDP-cobinamide + alpha-Ribazole => Cobamide coenzyme. Cobamide coenzyme + GMP <=> Adenosine-GDP-cobinamide + alpha-Ribazole (R05223, EC 2.7.8.26). Catalysed by adenosylcobinamide-GDP ribazoletransferase: K529_010505.

Heme biosynthesis, plants and bacteria, glutamate => heme (module M00121, partly present)
1) L-Glutamate => L-Glutamyl-tRNA(Glu). tRNA(Glu) + L-Glutamate + ATP <=> L-Glutamyl-tRNA(Glu) + Diphosphate + AMP (R05578, EC 6.1.1.17). Catalysed by glutamyl-tRNA synthetase: K529_002470, K529_007715.
2) L-Glutamyl-tRNA(Glu) => (S)-4-Amino-5-oxopentanoate. Reaction R04109. No gene is listed for this step.
3) (S)-4-Amino-5-oxopentanoate => 5-Aminolevulinate. 5-Aminolevulinate <=> (S)-4-Amino-5-oxopentanoate (R02272, EC 5.4.3.8). Catalysed by glutamate-1-semialdehyde 2,1-aminomutase: K529_016650.
4) 5-Aminolevulinate => Porphobilinogen. 2 5-Aminolevulinate <=> Porphobilinogen + 2 H2O (R00036, EC 4.2.1.24). Catalysed by porphobilinogen synthase: K529_006815.
5) Porphobilinogen => Hydroxymethylbilane. 4 Porphobilinogen + H2O <=> Hydroxymethylbilane + 4 Ammonia (R00084, EC 2.5.1.61). Catalysed by hydroxymethylbilane synthase: K529_012120.
6) Hydroxymethylbilane => Uroporphyrinogen III. Hydroxymethylbilane <=> Uroporphyrinogen III + H2O (R03165, EC 4.2.1.75). Catalysed by uroporphyrinogen-III synthase: K529_014400.
7) Uroporphyrinogen III => Coproporphyrinogen III. Uroporphyrinogen III <=> Coproporphyrinogen III + 4 CO2 (R03197, EC 4.1.1.37). Catalysed by uroporphyrinogen decarboxylase: K529_012115.
8) Coproporphyrinogen III => Protoporphyrinogen IX. Coproporphyrinogen III + Oxygen <=> Protoporphyrinogen IX + 2 CO2 + 2 H2O (R03220, EC 1.3.3.3). Catalysed by coproporphyrinogen III oxidase: K529_012135. Alternatively: Coproporphyrinogen III + 2 S-Adenosyl-L-methionine <=> Protoporphyrinogen IX + 2 CO2 + 2 L-Methionine + 2 5'-Deoxyadenosine (R06895, EC 1.3.98.3). Catalysed by oxygen-independent coproporphyrinogen III oxidase: K529_012235, K529_017385.
9) Protoporphyrinogen IX => Protoporphyrin. Protoporphyrinogen IX + 3 Acceptor <=> Protoporphyrin + 3 Reduced acceptor (R12605, EC 1.3.99.-). Catalysed by protoporphyrinogen IX oxidase: K529_014575.
10) Protoporphyrin => Heme. Protoporphyrin + Fe2+ <=> Heme + 2 H+ (R00310, EC 4.98.1.1). Catalysed by protoporphyrin/coproporphyrin ferrochelatase: hemH (K529_014765).

Cobalamin biosynthesis, anaerobic, uroporphyrinogen III => sirohydrochlorin => cobyrinate a,c-diamide (module M00924, partly present)
1) Uroporphyrinogen III => Precorrin 2. Reaction R03194 (K529_002760, K529_005405), as in step 1 of module M00925.
2) Precorrin 2 => Sirohydrochlorin. Reaction R03947. No gene is listed for this step.
3) Sirohydrochlorin => Cobalt-sirohydrochlorin. Reaction R05807. No gene is listed for this step.
4) Cobalt-sirohydrochlorin => Cobalt-factor III. Cobalt-sirohydrochlorin + S-Adenosyl-L-methionine <=> Cobalt-factor III + S-Adenosyl-L-homocysteine (R05808, EC 2.1.1.151). Catalysed by precorrin-2/cobalt-factor-2 C20-methyltransferase: K529_002795.
5) Cobalt-factor III => Cobalt-precorrin 4. S-Adenosyl-L-methionine + Cobalt-factor III + Reduced acceptor <=> S-Adenosyl-L-homocysteine + Cobalt-precorrin 4 + Acceptor (R11580, EC 2.1.1.272). Catalysed by precorrin-3B C17-methyltransferase / cobalt-factor III methyltransferase: K529_002790.
6) Cobalt-precorrin 4 => Cobalt-precorrin 5A. Cobalt-precorrin 4 + S-Adenosyl-L-methionine <=> Cobalt-precorrin 5A + S-Adenosyl-L-homocysteine (R05810, EC 2.1.1.271). Catalysed by precorrin-4/cobalt-precorrin-4 C11-methyltransferase: K529_002770.
7) Cobalt-precorrin 5A => Cobalt-precorrin 5B. Cobalt-precorrin 5A + H2O <=> Cobalt-precorrin 5B + Acetaldehyde (R07772, EC 3.7.1.12). Catalysed by cobalt-precorrin 5A hydrolase: K529_002775.
8) Cobalt-precorrin 5B => Cobalt-precorrin 6. Reaction R07773. No gene is listed for this step.
9) Cobalt-precorrin 6 => Cobalt-dihydro-precorrin 6. Cobalt-precorrin 6 + NADH + H+ <=> Cobalt-dihydro-precorrin 6 + NAD+ (R05812, EC 1.3.1.106). Catalysed by precorrin-6A/cobalt-precorrin-6A reductase: K529_002785.
10) Cobalt-dihydro-precorrin 6 => Cobalt-precorrin 7. Cobalt-dihydro-precorrin 6 + S-Adenosyl-L-methionine <=> Cobalt-precorrin 7 + S-Adenosyl-L-homocysteine + CO2 (R07774, EC 2.1.1.196). Catalysed by precorrin-6B C5,15-methyltransferase / cobalt-precorrin-6B C5,C15-methyltransferase: K529_002780.
11) Cobalt-precorrin 7 => Cobalt-precorrin 8. Cobalt-precorrin 7 + S-Adenosyl-L-methionine <=> Cobalt-precorrin 8 + S-Adenosyl-L-homocysteine (R07775, EC 2.1.1.289). Catalysed by precorrin-6B C5,15-methyltransferase / cobalt-precorrin-6B C5,C15-methyltransferase: K529_002780.
12) Cobalt-precorrin 8 <=> Cobyrinate (R05814, EC 5.4.99.60). Catalysed by precorrin-8X/cobalt-precorrin-8 methylmutase: cobH.
13) Cobyrinate => Cob(II)yrinate a,c diamide. Cobyrinate + 2 L-Glutamine + 2 ATP + 2 H2O <=> Cob(II)yrinate a,c diamide + 2 L-Glutamate + 2 ADP + 2 Orthophosphate (R05815, EC 6.3.5.11). Catalysed by cobyrinic acid a,c-diamide synthase: K529_002765.

Further reactions
Coproporphyrin III => Fe-coproporphyrin III. Fe-coproporphyrin III + 2 H+ <=> Coproporphyrin III + Fe2+ (R11329, EC 4.99.1.9). Catalysed by protoporphyrin/coproporphyrin ferrochelatase: hemH.
Glycine => 5-Aminolevulinate. Succinyl-CoA + Glycine <=> 5-Aminolevulinate + CoA + CO2 (R00830, EC 2.3.1.37). Catalysed by 5-aminolevulinate synthase: K529_009115.
Cob(I)yrinate a,c diamide => Adenosyl cobyrinate a,c diamide. Cob(I)yrinate a,c diamide + ATP <=> Adenosyl cobyrinate a,c diamide + Triphosphate (R05220, EC 2.5.1.17). Catalysed by cob(I)alamin adenosyltransferase: K529_000800; cob(I)alamin adenosyltransferase: K529_002825.
Uroporphyrinogen I => Coproporphyrinogen I. Uroporphyrinogen I <=> Coproporphyrinogen I + 4 CO2 (R04972, EC 4.1.1.37). Catalysed by uroporphyrinogen decarboxylase: K529_012115.
Fe2+ => Fe3+. Oxygen + 4 Fe2+ + 4 H+ <=> 4 Fe3+ + 2 H2O (R00078, EC 1.16.3.1). Catalysed by bacterioferritin: K529_002855.
Heme => Heme O. Heme + H2O + trans,trans-Farnesyl diphosphate <=> Heme O + Diphosphate (R07411, EC 2.5.1.141). Catalysed by heme o synthase: K529_011125.
Heme => Biliverdin-IX-delta + Fe2+. Heme + 3 Reduced acceptor + 3 Oxygen <=> Biliverdin-IX-delta + CO + Fe2+ + 3 Acceptor + 3 H2O (R11816, EC 1.14.99.58). Catalysed by heme oxygenase (biliverdin-IX-beta and delta-forming): K529_002530.
Heme => Biliverdin-IX-beta + Fe2+. Heme + 3 Reduced acceptor + 3 Oxygen <=> Biliverdin-IX-beta + CO + Fe2+ + 3 Acceptor + 3 H2O (R11817, EC 1.14.99.58). Catalysed by heme oxygenase (biliverdin-IX-beta and delta-forming): K529_002530.
Cob(I)alamin => Cobamide coenzyme. ATP + Cob(I)alamin <=> Triphosphate + Cobamide coenzyme (R01492, EC 2.5.1.17). Catalysed by cob(I)alamin adenosyltransferase: K529_000800; cob(I)alamin adenosyltransferase: K529_002825.
Cobinamide => Adenosyl cobinamide. ATP + Cobinamide <=> Triphosphate + Adenosyl cobinamide (R07268, EC 2.5.1.17). Catalysed by cob(I)alamin adenosyltransferase: K529_000800; cob(I)alamin adenosyltransferase: K529_002825.

Other genes on the map
K529_006895: heme

Modules complete in this genome
Cobalamin biosynthesis, cobyrinate a,c-diamide => cobalamin (M00122)
Cobalamin biosynthesis, aerobic, uroporphyrinogen III => precorrin 2 => cobyrinate a,c-diamide (M00925)
